Organism: Kribbella antiqua. Proteins placed by automatic annotation (unreviewed entries).

Other members. Genes: EV646_112282 (A0A4R2IG57), EV646_10898 (A0A4R2IM78), EV646_101590 (A0A4R2J5Z1)

Pathway: mycobactin biosynthesis (siderophore biosynthesis) in Kribbella antiqua.
